A KEGG organism pathway
Organism: Wansuia hejianensis (Prokaryotes > Bacteria > Clostridia > Wansuia)
Derived from the reference map by orthology, which does not show that the pathway is active here.

Reaction sequence 1
1) D-Glucose 1-phosphate => dTDP-glucose. dTTP + D-Glucose 1-phosphate <=> Diphosphate + dTDP-glucose (R02328, EC 2.7.7.24). Catalysed by glucose-1-phosphate thymidylyltransferase: rfbA (H9Q79_08130).
2) dTDP-glucose => dTDP-4-oxo-6-deoxy-D-glucose. dTDP-glucose <=> dTDP-4-oxo-6-deoxy-D-glucose + H2O (R06513, EC 4.2.1.46). Catalysed by dTDP-glucose 4,6-dehydratase: rfbB (H9Q79_08135).
3) dTDP-4-oxo-6-deoxy-D-glucose <=> dTDP-4-dehydro-beta-L-rhamnose (R06514, EC 5.1.3.13). Catalysed by dTDP-4-dehydrorhamnose 3,5-epimerase: rfbC (H9Q79_08125).
4) dTDP-4-dehydro-beta-L-rhamnose => dTDP-L-rhamnose. dTDP-L-rhamnose + NADP+ <=> dTDP-4-dehydro-beta-L-rhamnose + NADPH + H+ (R02777, EC 1.1.1.133). Catalysed by dTDP-4-dehydrorhamnose reductase: rfbD (H9Q79_08375).

The pathway described above: Polyketide sugar unit biosynthesis - Wansuia hejianensis
KEGG pathway whj00523
Class: Metabolism > Metabolism of terpenoids and polyketides

Modules complete in this genome
  dTDP-L-Rha biosynthesis, Glc-1P => dTDP-L-Rha (M00793)
